Acetyl-CoA biosynthesis in Coccidioides immitis RS

Class: Metabolic intermediate biosynthesis. Proteins placed by automatic annotation (unreviewed entries).

Sub-pathway: acetyl-CoA from acetate
Step 1 of 2: acetate kinase (EC 2.7.2.1). Genes: CIMG_03756 (J3KC18)
  acetate + ATP = acetyl phosphate + ADP [RHEA:11352]
